# Cellular respiration > oxidative phosphorylation > cytochrome c oxidase complex > accessory assembly components > component COX16

Organism: Schrenkiella parvula
Source: MapMan bin assignment (PLAZA 5.0)

Genes assigned to this bin (1):
- Sp7g11980

Identifier: 2.4.5.2.4
Parent bin: Cellular respiration > oxidative phosphorylation > cytochrome c oxidase complex > accessory assembly components
